Pathway: Fatty acid biosynthesis - Thiohalocapsa sp. PB-PSB1
KEGG pathway thip00061
Organism: Thiohalocapsa sp. PB-PSB1 (Prokaryotes > Bacteria > other Gammaproteobacteria > Thiohalocapsa)
Derived from the reference map by orthology, which does not show that the pathway is active here.
Class: Metabolism > Lipid metabolism

## Fatty acid biosynthesis, elongation (module M00083, complete in this genome)
(1) Acetyl-[acyl-carrier protein] + Malonyl-[acyl-carrier protein] => Acetoacetyl-[acp]. Acetyl-[acyl-carrier protein] + Malonyl-[acyl-carrier protein] <=> Acetoacetyl-[acp] + CO2 + Acyl-carrier protein (R04355, EC 2.3.1.179, 2.3.1.41). Catalysed by 3-oxoacyl-[acyl-carrier-protein] synthase I: N838_16585; 3-oxoacyl-[acyl-carrier-protein] synthase II: fabF (N838_04060).
(2) Acetoacetyl-[acp] <=> (3R)-3-Hydroxybutanoyl-[acyl-carrier protein]. (3R)-3-Hydroxybutanoyl-[acyl-carrier protein] + NADP+ <=> Acetoacetyl-[acp] + NADPH + H+ (R04533, EC 1.1.1.100). Catalysed by 3-oxoacyl-[acyl-carrier protein] reductase: N838_30015, N838_30020, N838_01195, N838_01200, fabG (N838_04050).
(3) (3R)-3-Hydroxybutanoyl-[acyl-carrier protein] <=> But-2-enoyl-[acyl-carrier protein]. (3R)-3-Hydroxybutanoyl-[acyl-carrier protein] <=> But-2-enoyl-[acyl-carrier protein] + H2O (R04428, EC 4.2.1.59). Catalysed by 3-hydroxyacyl-[acyl-carrier protein] dehydratase / trans-2-decenoyl-[acyl-carrier protein] isomerase: fabA (N838_20640); 3-hydroxyacyl-[acyl-carrier-protein] dehydratase: fabZ (N838_31540).
(4) But-2-enoyl-[acyl-carrier protein] <=> Butyryl-[acp]. Butyryl-[acp] + NAD+ <=> But-2-enoyl-[acyl-carrier protein] + NADH + H+ (R04429, EC 1.3.1.9). Catalysed by enoyl-[acyl-carrier protein] reductase I: N838_16990. Alternatively: Butyryl-[acp] + NADP+ <=> But-2-enoyl-[acyl-carrier protein] + NADPH + H+ (R04430, EC 1.3.1.10). Catalysed by enoyl-[acyl-carrier protein] reductase I: N838_16990.
(5) Butyryl-[acp] + Malonyl-[acyl-carrier protein] => 3-Oxohexanoyl-[acp]. Butyryl-[acp] + Malonyl-[acyl-carrier protein] <=> 3-Oxohexanoyl-[acp] + CO2 + Acyl-carrier protein (R04952, EC 2.3.1.179, 2.3.1.41). Catalysed by 3-oxoacyl-[acyl-carrier-protein] synthase I: N838_16585; 3-oxoacyl-[acyl-carrier-protein] synthase II: fabF.
(6) 3-Oxohexanoyl-[acp] <=> (3R)-3-Hydroxyhexanoyl-[acyl-carrier protein]. (3R)-3-Hydroxyhexanoyl-[acyl-carrier protein] + NADP+ <=> 3-Oxohexanoyl-[acp] + NADPH + H+ (R04953, EC 1.1.1.100). Catalysed by 3-oxoacyl-[acyl-carrier protein] reductase: N838_30015, N838_30020, N838_01195, N838_01200, fabG.
(7) (3R)-3-Hydroxyhexanoyl-[acyl-carrier protein] <=> trans-Hex-2-enoyl-[acp]. (3R)-3-Hydroxyhexanoyl-[acyl-carrier protein] <=> trans-Hex-2-enoyl-[acp] + H2O (R04954, EC 4.2.1.59). Catalysed by 3-hydroxyacyl-[acyl-carrier protein] dehydratase / trans-2-decenoyl-[acyl-carrier protein] isomerase: fabA; 3-hydroxyacyl-[acyl-carrier-protein] dehydratase: fabZ.
(8) trans-Hex-2-enoyl-[acp] <=> Hexanoyl-[acp]. Hexanoyl-[acp] + NAD+ <=> trans-Hex-2-enoyl-[acp] + NADH + H+ (R04955, EC 1.3.1.9). Catalysed by enoyl-[acyl-carrier protein] reductase I: N838_16990. Alternatively: Hexanoyl-[acp] + NADP+ <=> trans-Hex-2-enoyl-[acp] + NADPH + H+ (R04956, EC 1.3.1.10). Catalysed by enoyl-[acyl-carrier protein] reductase I: N838_16990.
(9) Hexanoyl-[acp] + Malonyl-[acyl-carrier protein] => 3-Oxooctanoyl-[acp]. Hexanoyl-[acp] + Malonyl-[acyl-carrier protein] <=> 3-Oxooctanoyl-[acp] + CO2 + Acyl-carrier protein (R04957, EC 2.3.1.179, 2.3.1.41). Catalysed by 3-oxoacyl-[acyl-carrier-protein] synthase I: N838_16585; 3-oxoacyl-[acyl-carrier-protein] synthase II: fabF.
(10) 3-Oxooctanoyl-[acp] <=> (3R)-3-Hydroxyoctanoyl-[acyl-carrier protein]. (3R)-3-Hydroxyoctanoyl-[acyl-carrier protein] + NADP+ <=> 3-Oxooctanoyl-[acp] + NADPH + H+ (R04536, EC 1.1.1.100). Catalysed by 3-oxoacyl-[acyl-carrier protein] reductase: N838_30015, N838_30020, N838_01195, N838_01200, fabG.
(11) (3R)-3-Hydroxyoctanoyl-[acyl-carrier protein] <=> trans-Oct-2-enoyl-[acp]. (3R)-3-Hydroxyoctanoyl-[acyl-carrier protein] <=> trans-Oct-2-enoyl-[acp] + H2O (R04537, EC 4.2.1.59). Catalysed by 3-hydroxyacyl-[acyl-carrier protein] dehydratase / trans-2-decenoyl-[acyl-carrier protein] isomerase: fabA; 3-hydroxyacyl-[acyl-carrier-protein] dehydratase: fabZ.
(12) trans-Oct-2-enoyl-[acp] <=> Octanoyl-[acp]. Octanoyl-[acp] + NAD+ <=> trans-Oct-2-enoyl-[acp] + NADH + H+ (R04958, EC 1.3.1.9). Catalysed by enoyl-[acyl-carrier protein] reductase I: N838_16990. Alternatively: Octanoyl-[acp] + NADP+ <=> trans-Oct-2-enoyl-[acp] + NADPH + H+ (R04959, EC 1.3.1.10). Catalysed by enoyl-[acyl-carrier protein] reductase I: N838_16990.
(13) Octanoyl-[acp] + Malonyl-[acyl-carrier protein] => 3-Oxodecanoyl-[acp]. Octanoyl-[acp] + Malonyl-[acyl-carrier protein] <=> 3-Oxodecanoyl-[acp] + CO2 + Acyl-carrier protein (R04960, EC 2.3.1.179, 2.3.1.41). Catalysed by 3-oxoacyl-[acyl-carrier-protein] synthase I: N838_16585; 3-oxoacyl-[acyl-carrier-protein] synthase II: fabF.
(14) 3-Oxodecanoyl-[acp] <=> (3R)-3-Hydroxydecanoyl-[acyl-carrier protein]. (3R)-3-Hydroxydecanoyl-[acyl-carrier protein] + NADP+ <=> 3-Oxodecanoyl-[acp] + NADPH (R04534, EC 1.1.1.100). Catalysed by 3-oxoacyl-[acyl-carrier protein] reductase: N838_30015, N838_30020, N838_01195, N838_01200, fabG.
(15) (3R)-3-Hydroxydecanoyl-[acyl-carrier protein] <=> trans-Dec-2-enoyl-[acp]. (3R)-3-Hydroxydecanoyl-[acyl-carrier protein] <=> trans-Dec-2-enoyl-[acp] + H2O (R04535, EC 4.2.1.59). Catalysed by 3-hydroxyacyl-[acyl-carrier protein] dehydratase / trans-2-decenoyl-[acyl-carrier protein] isomerase: fabA; 3-hydroxyacyl-[acyl-carrier-protein] dehydratase: fabZ.
(16) trans-Dec-2-enoyl-[acp] <=> Decanoyl-[acp]. Decanoyl-[acp] + NAD+ <=> trans-Dec-2-enoyl-[acp] + NADH + H+ (R04961, EC 1.3.1.9). Catalysed by enoyl-[acyl-carrier protein] reductase I: N838_16990. Alternatively: Decanoyl-[acp] + NADP+ <=> trans-Dec-2-enoyl-[acp] + NADPH + H+ (R04962, EC 1.3.1.10). Catalysed by enoyl-[acyl-carrier protein] reductase I: N838_16990.
(17) Decanoyl-[acp] + Malonyl-[acyl-carrier protein] => 3-Oxododecanoyl-[acp]. Decanoyl-[acp] + Malonyl-[acyl-carrier protein] <=> 3-Oxododecanoyl-[acp] + CO2 + Acyl-carrier protein (R04963, EC 2.3.1.179, 2.3.1.41). Catalysed by 3-oxoacyl-[acyl-carrier-protein] synthase I: N838_16585; 3-oxoacyl-[acyl-carrier-protein] synthase II: fabF.
(18) 3-Oxododecanoyl-[acp] <=> (3R)-3-Hydroxydodecanoyl-[acyl-carrier protein]. (3R)-3-Hydroxydodecanoyl-[acyl-carrier protein] + NADP+ <=> 3-Oxododecanoyl-[acp] + NADPH + H+ (R04964, EC 1.1.1.100). Catalysed by 3-oxoacyl-[acyl-carrier protein] reductase: N838_30015, N838_30020, N838_01195, N838_01200, fabG.
(19) (3R)-3-Hydroxydodecanoyl-[acyl-carrier protein] <=> trans-Dodec-2-enoyl-[acp]. (3R)-3-Hydroxydodecanoyl-[acyl-carrier protein] <=> trans-Dodec-2-enoyl-[acp] + H2O (R04965, EC 4.2.1.59). Catalysed by 3-hydroxyacyl-[acyl-carrier protein] dehydratase / trans-2-decenoyl-[acyl-carrier protein] isomerase: fabA; 3-hydroxyacyl-[acyl-carrier-protein] dehydratase: fabZ.
(20) trans-Dodec-2-enoyl-[acp] <=> Dodecanoyl-[acyl-carrier protein]. Dodecanoyl-[acyl-carrier protein] + NAD+ <=> trans-Dodec-2-enoyl-[acp] + NADH + H+ (R04724, EC 1.3.1.9). Catalysed by enoyl-[acyl-carrier protein] reductase I: N838_16990. Alternatively: Dodecanoyl-[acyl-carrier protein] + NADP+ <=> trans-Dodec-2-enoyl-[acp] + NADPH + H+ (R04725, EC 1.3.1.10). Catalysed by enoyl-[acyl-carrier protein] reductase I: N838_16990.
(21) Dodecanoyl-[acyl-carrier protein] + Malonyl-[acyl-carrier protein] => 3-Oxotetradecanoyl-[acp]. Dodecanoyl-[acyl-carrier protein] + Malonyl-[acyl-carrier protein] <=> 3-Oxotetradecanoyl-[acp] + CO2 + Acyl-carrier protein (R04726, EC 2.3.1.179, 2.3.1.41). Catalysed by 3-oxoacyl-[acyl-carrier-protein] synthase I: N838_16585; 3-oxoacyl-[acyl-carrier-protein] synthase II: fabF.
(22) 3-Oxotetradecanoyl-[acp] <=> (3R)-3-Hydroxytetradecanoyl-[acyl-carrier protein]. (3R)-3-Hydroxytetradecanoyl-[acyl-carrier protein] + NADP+ <=> 3-Oxotetradecanoyl-[acp] + NADPH + H+ (R04566, EC 1.1.1.100). Catalysed by 3-oxoacyl-[acyl-carrier protein] reductase: N838_30015, N838_30020, N838_01195, N838_01200, fabG.
(23) (3R)-3-Hydroxytetradecanoyl-[acyl-carrier protein] <=> trans-Tetradec-2-enoyl-[acp]. (3R)-3-Hydroxytetradecanoyl-[acyl-carrier protein] <=> trans-Tetradec-2-enoyl-[acp] + H2O (R04568, EC 4.2.1.59). Catalysed by 3-hydroxyacyl-[acyl-carrier protein] dehydratase / trans-2-decenoyl-[acyl-carrier protein] isomerase: fabA; 3-hydroxyacyl-[acyl-carrier-protein] dehydratase: fabZ.
(24) trans-Tetradec-2-enoyl-[acp] <=> Tetradecanoyl-[acp]. Tetradecanoyl-[acp] + NAD+ <=> trans-Tetradec-2-enoyl-[acp] + NADH + H+ (R04966, EC 1.3.1.9). Catalysed by enoyl-[acyl-carrier protein] reductase I: N838_16990. Alternatively: Tetradecanoyl-[acp] + NADP+ <=> trans-Tetradec-2-enoyl-[acp] + NADPH + H+ (R04967, EC 1.3.1.10). Catalysed by enoyl-[acyl-carrier protein] reductase I: N838_16990.
(25) Tetradecanoyl-[acp] + Malonyl-[acyl-carrier protein] => 3-Oxohexadecanoyl-[acp]. Tetradecanoyl-[acp] + Malonyl-[acyl-carrier protein] <=> 3-Oxohexadecanoyl-[acp] + CO2 + Acyl-carrier protein (R04968, EC 2.3.1.179, 2.3.1.41). Catalysed by 3-oxoacyl-[acyl-carrier-protein] synthase I: N838_16585; 3-oxoacyl-[acyl-carrier-protein] synthase II: fabF.
(26) 3-Oxohexadecanoyl-[acp] <=> (3R)-3-Hydroxypalmitoyl-[acyl-carrier protein]. (3R)-3-Hydroxypalmitoyl-[acyl-carrier protein] + NADP+ <=> 3-Oxohexadecanoyl-[acp] + NADPH + H+ (R04543, EC 1.1.1.100). Catalysed by 3-oxoacyl-[acyl-carrier protein] reductase: N838_30015, N838_30020, N838_01195, N838_01200, fabG.
(27) (3R)-3-Hydroxypalmitoyl-[acyl-carrier protein] <=> trans-Hexadec-2-enoyl-[acp]. (3R)-3-Hydroxypalmitoyl-[acyl-carrier protein] <=> trans-Hexadec-2-enoyl-[acp] + H2O (R04544, EC 4.2.1.59). Catalysed by 3-hydroxyacyl-[acyl-carrier protein] dehydratase / trans-2-decenoyl-[acyl-carrier protein] isomerase: fabA; 3-hydroxyacyl-[acyl-carrier-protein] dehydratase: fabZ.
(28) trans-Hexadec-2-enoyl-[acp] <=> Hexadecanoyl-[acp]. Hexadecanoyl-[acp] + NAD+ <=> trans-Hexadec-2-enoyl-[acp] + NADH + H+ (R04969, EC 1.3.1.9). Catalysed by enoyl-[acyl-carrier protein] reductase I: N838_16990. Alternatively: Hexadecanoyl-[acp] + NADP+ <=> trans-Hexadec-2-enoyl-[acp] + NADPH + H+ (R04970, EC 1.3.1.10). Catalysed by enoyl-[acyl-carrier protein] reductase I: N838_16990.

## Fatty acid biosynthesis, initiation (module M00082, complete in this genome)
(1) Acetyl-CoA <=> Malonyl-CoA. ATP + Acetyl-CoA + HCO3- <=> ADP + Orthophosphate + Malonyl-CoA (R00742, EC 6.4.1.2). Catalysed by acetyl-CoA carboxylase, biotin carboxylase subunit: accC (N838_16765); acetyl-CoA carboxylase carboxyl transferase subunit alpha: accA (N838_04850); acetyl-CoA carboxylase carboxyl transferase subunit beta: N838_17615; acetyl-CoA carboxylase biotin carboxyl carrier protein: N838_16770.
(2) Malonyl-CoA => Malonyl-[acyl-carrier protein]. Malonyl-CoA + Acyl-carrier protein <=> CoA + Malonyl-[acyl-carrier protein] (R01626, EC 2.3.1.39). Catalysed by [acyl-carrier-protein] S-malonyltransferase: fabD (N838_04045).
(3) From the substrate of step 1: Acetyl-CoA => Acetyl-[acyl-carrier protein]. Reaction R01624. No gene is listed for this step.
(4) Acetyl-[acyl-carrier protein] + Malonyl-[acyl-carrier protein] => Acetoacetyl-[acp]. Reaction R04355 (N838_16585, fabF), as in step 1 of module M00083.
Alternative to steps 3-4: Acetyl-CoA + Malonyl-[acyl-carrier protein] => Acetoacetyl-[acp]. Acetyl-CoA + Malonyl-[acyl-carrier protein] <=> Acetoacetyl-[acp] + CoA + CO2 (R10707, EC 2.3.1.180). Catalysed by 3-oxoacyl-[acyl-carrier-protein] synthase III: N838_04040.

## Further reactions
Hexadecanoic acid => Palmitoyl-CoA. ATP + Hexadecanoic acid + CoA <=> AMP + Palmitoyl-CoA + Diphosphate (R01280, EC 6.2.1.3). Catalysed by long-chain-fatty-acid---CoA ligase: N838_26005, N838_30175, N838_31820.
Acyl-[acyl-carrier protein] + Malonyl-[acyl-carrier protein] => 3-Oxoacyl-[acyl-carrier protein]. Acyl-[acyl-carrier protein] + Malonyl-[acyl-carrier protein] <=> 3-Oxoacyl-[acyl-carrier protein] + CO2 + Acyl-carrier protein (R02768, EC 2.3.1.179, 2.3.1.41). Catalysed by 3-oxoacyl-[acyl-carrier-protein] synthase I: N838_16585; 3-oxoacyl-[acyl-carrier-protein] synthase II: fabF.
3-Oxoacyl-[acyl-carrier protein] <=> (3R)-3-Hydroxyacyl-[acyl-carrier protein]. (3R)-3-Hydroxyacyl-[acyl-carrier protein] + NADP+ <=> 3-Oxoacyl-[acyl-carrier protein] + NADPH + H+ (R02767, EC 1.1.1.100). Catalysed by 3-oxoacyl-[acyl-carrier protein] reductase: N838_30015, N838_30020, N838_01195, N838_01200, fabG.
(3R)-3-Hydroxyacyl-[acyl-carrier protein] <=> trans-2,3-Dehydroacyl-[acyl-carrier protein]. (3R)-3-Hydroxyacyl-[acyl-carrier protein] <=> trans-2,3-Dehydroacyl-[acyl-carrier protein] + H2O (R10208, EC 4.2.1.59). Catalysed by 3-hydroxyacyl-[acyl-carrier protein] dehydratase / trans-2-decenoyl-[acyl-carrier protein] isomerase: fabA; 3-hydroxyacyl-[acyl-carrier-protein] dehydratase: fabZ.
trans-2,3-Dehydroacyl-[acyl-carrier protein] <=> Acyl-[acyl-carrier protein]. Acyl-[acyl-carrier protein] + NAD+ <=> trans-2,3-Dehydroacyl-[acyl-carrier protein] + NADH + H+ (R01403, EC 1.3.1.9). Catalysed by enoyl-[acyl-carrier protein] reductase I: N838_16990.
trans-2,3-Dehydroacyl-[acyl-carrier protein] <=> Acyl-[acyl-carrier protein]. Acyl-[acyl-carrier protein] + NADP+ <=> trans-2,3-Dehydroacyl-[acyl-carrier protein] + NADPH + H+ (R01404, EC 1.3.1.10). Catalysed by enoyl-[acyl-carrier protein] reductase I: N838_16990.
Hexadecanoyl-[acp] + Malonyl-[acyl-carrier protein] => 3-Oxostearoyl-[acp]. Hexadecanoyl-[acp] + Malonyl-[acyl-carrier protein] <=> 3-Oxostearoyl-[acp] + Acyl-carrier protein + CO2 (R07762, EC 2.3.1.179, 2.3.1.41). Catalysed by 3-oxoacyl-[acyl-carrier-protein] synthase I: N838_16585; 3-oxoacyl-[acyl-carrier-protein] synthase II: fabF.
3-Oxostearoyl-[acp] <=> (3R)-3-Hydroxyoctadecanoyl-[acyl-carrier protein]. 3-Oxostearoyl-[acp] + NADPH + H+ <=> (3R)-3-Hydroxyoctadecanoyl-[acyl-carrier protein] + NADP+ (R07763, EC 1.1.1.100). Catalysed by 3-oxoacyl-[acyl-carrier protein] reductase: N838_30015, N838_30020, N838_01195, N838_01200, fabG.
(3R)-3-Hydroxyoctadecanoyl-[acyl-carrier protein] <=> (2E)-Octadecenoyl-[acp]. (3R)-3-Hydroxyoctadecanoyl-[acyl-carrier protein] <=> (2E)-Octadecenoyl-[acp] + H2O (R07764, EC 2.3.1.-, 4.2.1.-). Catalysed by 3-hydroxyacyl-[acyl-carrier-protein] dehydratase: fabZ.
(2E)-Octadecenoyl-[acp] <=> Octadecanoyl-[acyl-carrier protein]. (2E)-Octadecenoyl-[acp] + NADH + H+ <=> Octadecanoyl-[acyl-carrier protein] + NAD+ (R07765, EC 1.3.1.9). Catalysed by enoyl-[acyl-carrier protein] reductase I: N838_16990.
trans-Dec-2-enoyl-[acp] <=> cis-Dec-3-enoyl-[acp] (R07639, EC 5.3.3.14). Catalysed by 3-hydroxyacyl-[acyl-carrier protein] dehydratase / trans-2-decenoyl-[acyl-carrier protein] isomerase: fabA.
Long-chain fatty acid => Long-chain acyl-CoA. ATP + Long-chain fatty acid + CoA <=> AMP + Diphosphate + Long-chain acyl-CoA (R00390, EC 6.2.1.3). Catalysed by long-chain-fatty-acid---CoA ligase: N838_26005, N838_30175, N838_31820.

## Other genes on the map
acpP (N838_04055): acyl carrier protein [K02078]
N838_19120: acyl carrier protein [K02078]

## Modules complete in this genome
beta-Oxidation, acyl-CoA synthesis (M00086)
Fatty acid biosynthesis, initiation (M00082)
Fatty acid biosynthesis, elongation (M00083)
